A KEGG organism pathway
Organism: Oryctolagus cuniculus (rabbit) (Eukaryotes > Animals > Mammals > Lagomorpha)
Derived from the reference map by orthology, which does not show that the pathway is active here.

[Interactions and regulation (reference wiring, genes placed by orthology)]
- 4-Aminobutanoate activates GABRA2 group (GABRA2, GABRA4, GABRA5, GABRA3, GABRA6, GABRA1, GABRB1, GABRB3, GABRB2, GABRG1, GABRG2, GABRG3, GABRD, GABRE, GABRQ, GABRP, GABRR1, GABRR3, GABRR2) and GABBR2/GABBR1.
- GABBR2/GABBR1 activates GNAI1 group (GNAI1, GNAI2, GNAI3, GNAO1, GNB1, GNB2, GNB3, GNB4, GNB5, GNG2, GNG3, GNG4, GNG8, GNG10, GNG11, GNG12, GNG14, GNG13, GNGT1, GNGT2, 127489280 [GNB1], 108178480 [GNG5]).
- GNAI1 group activates KCNJ6.
- Morphine sulfate (USP)/Morphine hydrochloride hydrate (JP19)/Morphine (BAN) activates OPRM1.
- OPRM1 activates GNAI1 group.
- GNAI1 group activates KCNJ3 group (KCNJ3, KCNJ6, KCNJ9, KCNJ5).
- GNAI1 group inhibits ADCY2 group (ADCY2, ADCY3, ADCY4, ADCY5, ADCY6, ADCY7, ADCY8, ADCY9, 103347035 [ADCY1]) and CACNA1A/CACNA1B.
- ADCY2 group activates 3',5'-Cyclic AMP.
- 3',5'-Cyclic AMP activates PRKACA/PRKACB.
- GRK3 group (GRK3, GRK2, GRK4, GRK6, GRK5) activates OPRM1 by phosphorylation.
- OPRM1 activates GNAS/100346323 [GNAS].
- GNAI1 group activates ADCY2 group.
- PRKACA/PRKACB activates GNAI1 group by phosphorylation.
- GNAS/100346323 [GNAS] activates ADCY2 group.
- Dopamine activates DRD1.
- DRD1 activates GNAS/100346323 [GNAS].
- ARRB1/ARRB2 binds OPRM1.
- PRKCA/PRKCB/PRKCG activates ADCY2 group.
- PRKCA/PRKCB/PRKCG activates GNAI1 group by phosphorylation.
- Adenosine activates ADORA1.

[Genes]
- GRK3 (100349708): G protein-coupled receptor kinase 3 [K00910; EC 2.7.11.15]
- GRK2 (103345045): G protein-coupled receptor kinase 2 [K00910; EC 2.7.11.15]
- PRKCA (100037720): protein kinase [K02677; EC 2.7.11.13]
- DRD1 (100008915): dopamine receptor D1 [K04144]
- OPRM1 (100350756): mu-type opioid receptor [K04215]
- ADORA1 (100328615): adenosine A1 receptor [K04265]
- CACNA1A (100009265): calcium voltage-gated channel subunit alpha1 [K04344]
- PRKACA (100008815): protein kinase cAMP-activated catalytic subunit alpha [K04345; EC 2.7.11.11]
- PRKACB (100342212): protein kinase cAMP-activated catalytic subunit beta [K04345; EC 2.7.11.11]
- GNG12 (103350153): G protein subunit gamma 12 [K04347]
- GNG14 (108176185): guanine nucleotide-binding protein G(I)/G(S)/G(O) subunit gamma-7 [K04347]
- ARRB1 (100009235): arrestin beta 1 [K04439]
- ARRB2 (100341204): arrestin beta 2 [K04439]
- GNAO1 (100342283): G protein subunit alpha o1 [K04534]
- GNB1 (100337783): G protein subunit beta 1 [K04536]
- 127489280: guanine nucleotide-binding protein G(I)/G(S)/G(T) subunit beta-1 [K04536]
- GNB2 (100356799): G protein subunit beta 2 [K04537]
- GNB4 (100338332): G protein subunit beta 4 [K04538]
- GNB5 (100008941): G protein subunit beta 5 [K04539]
- GNG3 (100348350): G protein subunit gamma 3 [K04540]
- GNG4 (103350926): G protein subunit gamma 4 [K04541]
- 108178480: guanine nucleotide-binding protein G(I)/G(S)/G(O) subunit gamma-5 [K04542]
- GNG8 (100355417): G protein subunit gamma 8 [K04544]
- GNG10 (108177128): G protein subunit gamma 10 [K04545]
- GNG11 (100342201): G protein subunit gamma 11 [K04546]
- GNG13 (127489712): guanine nucleotide-binding protein G(I)/G(S)/G(O) subunit gamma-13 [K04547]
- GNGT1 (100342450): G protein subunit gamma transducin 1 [K04548]
- GNGT2 (108178552): G protein subunit gamma transducin 2 [K04549]
- GABBR2 (100346845): gamma-aminobutyric acid type [K04615]
- GABBR1 (100353026): gamma-aminobutyric acid type [K04615]
- GNAI1 (100338391): G protein subunit alpha i1 [K04630]
- GNAI2 (100339066): G protein subunit alpha i2 [K04630]
- GNAI3 (100359147): G protein subunit alpha i3 [K04630]
- GNAS (100008904): GNAS complex locus [K04632]
- 100346323: neuroendocrine secretory protein 55-like [K04632]
- CACNA1B (100008979): calcium voltage-gated channel subunit alpha1 [K04849]
- KCNJ3 (100009366): G protein-activated inward rectifier potassium channel 1 [K04997]
- KCNJ5 (100352473): G protein-activated inward rectifier potassium channel 4 [K04999]
- KCNJ6 (100008865): G protein-activated inward rectifier potassium channel 2 [K05000]
- KCNJ9 (100345513): G protein-activated inward rectifier potassium channel 3 [K05002]
- GABRA2 (100339376): gamma-aminobutyric acid receptor subunit alpha-2 isoform X1 [K05175]
- GABRA4 (100339882): gamma-aminobutyric acid type [K05175]
- GABRA5 (100340943): gamma-aminobutyric acid type [K05175]
- GABRA3 (100349107): gamma-aminobutyric acid type [K05175]
- GABRA6 (100356785): gamma-aminobutyric acid type [K05175]
- GABRA1 (100357047): gamma-aminobutyric acid type [K05175]
- GABRB1 (100340127): gamma-aminobutyric acid type [K05181]
- GABRB3 (100341200): gamma-aminobutyric acid type [K05181]
- GABRB2 (100356357): gamma-aminobutyric acid type [K05181]
- GABRD (100348213): gamma-aminobutyric acid type [K05184]
- GABRE (100349357): gamma-aminobutyric acid type [K05185]
- GABRG1 (100356092): gamma-aminobutyric acid type [K05186]
- GABRG2 (100357302): gamma-aminobutyric acid type [K05186]
- GABRG3 (108178364): gamma-aminobutyric acid type [K05186]
- GABRP (100339970): gamma-aminobutyric acid type [K05189]
- GABRR1 (100341013): gamma-aminobutyric acid type [K05190]
- GABRR3 (100341192): gamma-aminobutyric acid type [K05190]
- GABRR2 (100341270): gamma-aminobutyric acid type [K05190]
- GABRQ (100352807): gamma-aminobutyric acid type [K05192]
- GNB3 (100346625): G protein subunit beta 3 [K07825]
- GNG2 (100352954): G protein subunit gamma 2 [K07826]
- 103347035: adenylate cyclase type 1 [K08041; EC 4.6.1.1]
- ADCY2 (100009201): adenylate cyclase 2 [K08042; EC 4.6.1.1]
- ADCY3 (100343958): adenylate cyclase 3 [K08043; EC 4.6.1.1]
- ADCY4 (100346742): adenylate cyclase 4 [K08044; EC 4.6.1.1]
- ADCY5 (100009315): adenylate cyclase 5 [K08045; EC 4.6.1.1]
- ADCY6 (100354934): adenylate cyclase 6 [K08046; EC 4.6.1.1]
- ADCY7 (100357357): adenylate cyclase 7 [K08047; EC 4.6.1.1]
- ADCY8 (100337882): adenylate cyclase 8 [K08048; EC 4.6.1.1]
- ADCY9 (100340877): adenylate cyclase 9 [K08049; EC 4.6.1.1]
- GRK4 (100351551): G protein-coupled receptor kinase 4 isoform X1 [K08291; EC 2.7.11.16]
- GRK6 (100357639): G protein-coupled receptor kinase 6 isoform X1 [K08291; EC 2.7.11.16]
- GRK5 (103351438): G protein-coupled receptor kinase 5 isoform X1 [K08291; EC 2.7.11.16]
- PDE4A (100009247): cAMP-specific 3',5'-cyclic phosphodiesterase 4A [K13293; EC 3.1.4.53]
- PDE4D (100351753): phosphodiesterase 4D [K13293; EC 3.1.4.53]
- PDE4B (100355058): phosphodiesterase 4B [K13293; EC 3.1.4.53]
- PDE3B (100352820): phosphodiesterase 3B [K13296; EC 3.1.4.17]
- PDE11A (100341520): phosphodiesterase 11A [K13298; EC 3.1.4.17, 3.1.4.35]
- PDE1B (100341084): phosphodiesterase 1B [K13755; EC 3.1.4.17]
- PDE1A (100346878): phosphodiesterase 1A [K13755; EC 3.1.4.17]
- PDE1C (100347155): phosphodiesterase 1C [K13755; EC 3.1.4.17]
- SLC32A1 (100350638): vesicular inhibitory amino acid transporter [K15015]
- PDE2A (100337951): phosphodiesterase 2A [K18283; EC 3.1.4.17]
- PDE7B (100348750): phosphodiesterase 7B [K18436; EC 3.1.4.53]
- PDE7A (100352319): phosphodiesterase 7A [K18436; EC 3.1.4.53]
- PDE8A (100343099): phosphodiesterase 8A [K18437; EC 3.1.4.53]
- PDE8B (103345619): phosphodiesterase 8B [K18437; EC 3.1.4.53]
- PDE10A (100340245): phosphodiesterase 10A [K18438; EC 3.1.4.17, 3.1.4.35]
- PDE3A (100009330): phosphodiesterase 3A [K19021; EC 3.1.4.17]
- PRKCB (100037719): protein kinase [K19662; EC 2.7.11.13]
- PRKCG (100009102): protein kinase [K19663; EC 2.7.11.13]

The pathway described above: Morphine addiction - Oryctolagus cuniculus (rabbit)
KEGG pathway ocu05032
Class: Human Diseases > Substance dependence

Morphine is an alkaloid from the plant extracts of opium poppy. Although morphine is highly effective for the treatment of pain, it is also known to be intensely addictive. We now know that the most important brain-reward circuit involves dopamine (DA) -containing neurons in the ventral tegmental area (VTA) of the midbrain and their target areas in the limbic forebrain, in particular, the nucleus accumbens (NAc) and frontal regions of cerebral cortex. Morphine can cause indirect excitation of VTA dopamine neurons by reducing inhibitory synaptic transmission mediated by GABAergic neurons. The chronic use of morphine is characterized by adaptive changes in neurons and neuronal communication; such adaptations (e.g., 'superactivation' of adenylyl cyclase) must underlie altered behaviour associated with morphine dependence and withdrawal syndrome, as well as drug-induced craving and relapse to drug use.
